Protein homeostasis > protein quality control > ER Quality Control (ERQC) machinery > calnexin/calreticulin chaperone system > CNX-CRT cycle > lectin chaperone (CNX)
Sorghum bicolor, MapMan bin assignment (PLAZA 5.0)

Identifier: 19.1.1.1.1.1
Parent bin: Protein homeostasis > protein quality control > ER Quality Control (ERQC) machinery > calnexin/calreticulin chaperone system > CNX-CRT cycle

Genes assigned to this bin (1):
- LOC110436187 (calnexin homolog)
